Chloroalkane and chloroalkene degradation - Caballeronia sp. SBC2
KEGG pathway caba00625
Organism: Caballeronia sp. SBC2 (Prokaryotes > Bacteria > Betaproteobacteria > Caballeronia)
Derived from the reference map by orthology, which does not show that the pathway is active here.
Class: Metabolism > Xenobiotics biodegradation and metabolism

## Reactions
* Formaldehyde => Formate. Formaldehyde + NAD+ + H2O <=> Formate + NADH + H+ (R00604, EC 1.2.1.46). Catalysed by glutathione-independent formaldehyde dehydrogenase: fdhA_1 (SBC2_55200), fdhA_2 (SBC2_76510).
* 2-Chloroethanol => Chloroacetaldehyde. 2-Chloroethanol + 2 Ferricytochrome c <=> Chloroacetaldehyde + 2 Ferrocytochrome c + 2 H+ (R05285, EC 1.1.2.8). Catalysed by alcohol dehydrogenase (cytochrome c): qbdA (SBC2_61100).
* Chloroacetaldehyde => Chloroacetic acid. Chloroacetaldehyde + NAD+ + H2O <=> Chloroacetic acid + NADH + H+ (R05286, EC 1.2.1.3). Catalysed by aldehyde dehydrogenase (NAD+): puuC_1 (SBC2_27700), betB_1 (SBC2_41070), puuC_2 (SBC2_49800), ald_2 (SBC2_51200), ald_3 (SBC2_51210), tgnC_2 (SBC2_54940), puuC_3 (SBC2_60130), betB_3 (SBC2_63940).
* Chloroacetic acid => Glycolate. Chloroacetic acid + H2O <=> Glycolate + Hydrochloric acid (R05287, EC 3.8.1.2, 3.8.1.3). Catalysed by 2-haloacid dehalogenase: SBC2_14130, SBC2_31540, hdl_IVa (SBC2_40030), dehH2_2 (SBC2_48130), dehH2_3 (SBC2_49810), SBC2_66580, SBC2_66590; haloacetate dehalogenase: SBC2_01640, dehH1 (SBC2_70470).
* trans-3-Chloro-2-propene-1-ol => trans-3-Chloroallyl aldehyde. trans-3-Chloro-2-propene-1-ol + NAD+ <=> trans-3-Chloroallyl aldehyde + NADH + H+ (R05233, EC 1.1.1.1). Catalysed by S-(hydroxymethyl)glutathione dehydrogenase / alcohol dehydrogenase: flhA_1 (SBC2_06730); alcohol dehydrogenase, propanol-preferring: adhT_2 (SBC2_44480), adhT_3 (SBC2_80890), adhA (SBC2_80900).
* trans-3-Chloroallyl aldehyde => trans-3-Chloroacrylic acid. trans-3-Chloroallyl aldehyde + H2O <=> trans-3-Chloroacrylic acid + 2 H+ (R05237, EC 1.2.1.3). Catalysed by aldehyde dehydrogenase (NAD+): puuC_1, betB_1, puuC_2, ald_2, ald_3, tgnC_2, puuC_3, betB_3.
* cis-3-Chloro-2-propene-1-ol => cis-3-Chloroallyl aldehyde. cis-3-Chloro-2-propene-1-ol + NAD+ <=> cis-3-Chloroallyl aldehyde + NADH + H+ (R05234, EC 1.1.1.1). Catalysed by S-(hydroxymethyl)glutathione dehydrogenase / alcohol dehydrogenase: flhA_1; alcohol dehydrogenase, propanol-preferring: adhT_2, adhT_3, adhA.
* cis-3-Chloroallyl aldehyde => cis-3-Chloroacrylic acid. cis-3-Chloroallyl aldehyde + H2O <=> cis-3-Chloroacrylic acid + 2 H+ (R05238, EC 1.2.1.3). Catalysed by aldehyde dehydrogenase (NAD+): puuC_1, betB_1, puuC_2, ald_2, ald_3, tgnC_2, puuC_3, betB_3.
